L-phenylalanine biosynthesis in Thauera propionica

Class: Amino-acid biosynthesis. Proteins placed by automatic annotation (unreviewed entries).

Sub-pathway: phenylpyruvate from prephenate
Step 1 of 1: prephenate dehydratase (EC 4.2.1.51); chorismate mutase (EC 5.4.99.5). Genes: pheA (CGK74_11275, A0A235EXL4)
  prephenate + H(+) = 3-phenylpyruvate + CO2 + H2O [RHEA:21648]
  chorismate = prephenate [RHEA:13897]
